Glyoxylate cycle in Streptomyces silvensis

Class: Carbohydrate metabolism. Proteins placed by automatic annotation (unreviewed entries).

Sub-pathway: (S)-malate from isocitrate
Step 2 of 2: malate synthase (EC 2.3.3.9). Genes: AT728_11365 (A0A0W7X0Q5)
  glyoxylate + acetyl-CoA + H2O = (S)-malate + CoA + H(+) [RHEA:18181]
